Fatty Acid Degradation in Oceanococcus atlanticus 22II S10r2
Subsystem of EMBL GEMs Oceanococcus atlanticus 22II S10r2, a genome-scale metabolic model of Oceanococcus atlanticus 22II S10r2. It holds 3 reactions and 6 genes.
The model file names no subsystems; reactions are grouped by the subsystem or pathway that their identifiers have in BiGG, VMH, KEGG or MetaCyc, so a group may be only a fragment of its pathway.

1. Acyl-CoA dehydrogenase (butanoyl-CoA) (ACOAD1), EC 1.3.99.2
   Crotonoyl-CoA + H+ + NADH => Butanoyl-CoA + NAD+  (cytosol)
   Genes: WP_083559116.1 or WP_083559617.1 or WP_083562355.1

2. Acyl-CoA dehydrogenase (hexanoyl-CoA) (ACOAD2), EC 1.3.1.44
   H+ + Trans-Hex-2-enoyl-CoA + NADH => Hexanoyl-CoA (n-C6:0CoA) + NAD+  (cytosol)
   Genes: WP_083559617.1 or WP_083560922.1 or WP_083562355.1

3. Fatty acid  CoA ligase  tetradecanoate (FACOAL140)
   ATP + CoA + Tetradecanoate (n-C14:0) => AMP + Diphosphate + Tetradecanoyl-CoA (n-C14:0CoA)  (cytosol)
   Genes: WP_083559206.1 or WP_083559276.1

Genes: WP_083559116.1, WP_083559617.1, WP_083562355.1, WP_083560922.1, WP_083559206.1, WP_083559276.1